# Glutathione metabolism - Thiosulfativibrio zosterae
KEGG pathway tzo00480
Organism: Thiosulfativibrio zosterae (Prokaryotes > Bacteria > other Gammaproteobacteria > Thiosulfativibrio)
Derived from the reference map by orthology, which does not show that the pathway is active here.
Class: Metabolism > Metabolism of other amino acids

[Glutathione biosynthesis, glutamate => glutathione (module M00118, complete in this genome)]
(1) L-Glutamate => gamma-L-Glutamyl-L-cysteine. ATP + L-Glutamate + L-Cysteine <=> ADP + Orthophosphate + gamma-L-Glutamyl-L-cysteine (R00894, EC 6.3.2.2). Catalysed by glutamate---cysteine ligase: THMIRHAT_05400.
(2) gamma-L-Glutamyl-L-cysteine => Glutathione. ATP + gamma-L-Glutamyl-L-cysteine + Glycine <=> ADP + Orthophosphate + Glutathione (R00497, EC 6.3.2.3). Catalysed by glutathione synthase: gshB_1 (THMIRHAT_05390), gshB_2 (THMIRHAT_17150).

[Further reactions]
NADPH + Glutathione disulfide => NADP+ + Glutathione. 2 Glutathione + NADP+ <=> Glutathione disulfide + NADPH + H+ (R00115, EC 1.8.1.7). Catalysed by glutathione reductase (NADPH): gor (THMIRHAT_21050).
Glutathione => Cys-Gly + L-Glutamate. Glutathione + H2O <=> Cys-Gly + L-Glutamate (R00494, EC 3.4.19.13). Catalysed by gamma-glutamyltranspeptidase / glutathione hydrolase: ggt (THMIRHAT_20190).
Cys-Gly => Glycine + L-Cysteine. Cys-Gly + H2O <=> L-Cysteine + Glycine (R00899, EC 3.4.11.1, 3.4.11.2). Catalysed by leucyl aminopeptidase: pepA (THMIRHAT_05240); aminopeptidase N: pepN (THMIRHAT_17390).
Glutathione + L-Amino acid => (5-L-Glutamyl)-L-amino acid + Cys-Gly. Glutathione + L-Amino acid <=> Cys-Gly + (5-L-Glutamyl)-L-amino acid (R01262, EC 2.3.2.2). Catalysed by gamma-glutamyltranspeptidase / glutathione hydrolase: ggt.
RX + Glutathione => R-S-Glutathione. RX + Glutathione <=> Halide + R-S-Glutathione (R03522, EC 2.5.1.18). Catalysed by glutathione S-transferase: THMIRHAT_13640.
R-S-Glutathione => R-S-Cysteinylglycine + L-Glutamate. R-S-Glutathione + H2O <=> R-S-Cysteinylglycine + L-Glutamate (R03916, EC 2.3.2.2). Catalysed by gamma-glutamyltranspeptidase / glutathione hydrolase: ggt.
R-S-Cysteinylglycine => S-Substituted L-cysteine + Glycine. R-S-Cysteinylglycine + H2O <=> S-Substituted L-cysteine + Glycine (R04951, EC 3.4.11.1, 3.4.11.2). Catalysed by leucyl aminopeptidase: pepA; aminopeptidase N: pepN.
Glutathione => Glutathione disulfide. 2 Glutathione + ROOH <=> Glutathione disulfide + H2O + ROH (R12578, EC 1.11.1.27). Catalysed by glutathione-dependent peroxiredoxin: THMIRHAT_21040.
NADP+ => NADPH. Isocitrate + NADP+ <=> 2-Oxoglutarate + CO2 + NADPH + H+ (R00267, EC 1.1.1.42). Catalysed by isocitrate dehydrogenase: THMIRHAT_15390.
NADP+ => NADPH. 6-Phospho-D-gluconate + NADP+ <=> D-Ribulose 5-phosphate + CO2 + NADPH + H+ (R01528, EC 1.1.1.44). Catalysed by 6-phosphogluconate dehydrogenase: gnd (THMIRHAT_14180).
NADP+ => NADPH. beta-D-Glucose 6-phosphate + NADP+ <=> D-Glucono-1,5-lactone 6-phosphate + NADPH + H+ (R02736, EC 1.1.1.363, 1.1.1.49). Catalysed by glucose-6-phosphate 1-dehydrogenase: zwf (THMIRHAT_14170).
L-Ornithine => Putrescine. L-Ornithine <=> Putrescine + CO2 (R00670, EC 4.1.1.17). Catalysed by ornithine decarboxylase: THMIRHAT_04350.
Putrescine => Spermidine. S-Adenosylmethioninamine + Putrescine <=> 5'-Methylthioadenosine + Spermidine (R01920, EC 2.5.1.16). Catalysed by spermidine synthase: speE (THMIRHAT_04340), THMIRHAT_18940.
Cadaverine => Aminopropylcadaverine. S-Adenosylmethioninamine + Cadaverine <=> 5'-Methylthioadenosine + Aminopropylcadaverine (R08359, EC 2.5.1.16). Catalysed by spermidine synthase: speE, THMIRHAT_18940.

[Modules complete in this genome]
Glutathione biosynthesis, glutamate => glutathione (M00118)
